Oxidative Phosphorylation in Pandoraea pnomenusa DSM 16536
Subsystem of EMBL GEMs Pandoraea pnomenusa DSM 16536, a genome-scale metabolic model of Pandoraea pnomenusa DSM 16536. It holds 31 reactions and 49 genes.
The model file names no subsystems; reactions are grouped by the subsystem or pathway that their identifiers have in BiGG, VMH, KEGG or MetaCyc, so a group may be only a fragment of its pathway.

reaction | equation | compartment | EC | gene rule | PMID
CA2abc: Calcium transport via ABC system | ATP [cytosol] + H2O [cytosol] + Calcium [extracellular space] => ADP [cytosol] + Calcium [cytosol] + H+ [cytosol] + Phosphate [cytosol] | several | 3.6.3.8 | WP_048806340.1 | -
CYTBD: Cytochrome oxidase bd (ubiquinol-8: 2 protons) | 2 H+ [cytosol] + 0.5 O2 [cytosol] + Ubiquinol-8 [cytosol] => H2O [cytosol] + Ubiquinone-8 [cytosol] + 2 H+ [extracellular space] | several | - | WP_025249910.1 and WP_038619621.1 | -
CYTBDpp: Cytochrome oxidase bd (ubiquinol-8: 2 protons) (periplasm) | 2 H+ [cytosol] + 0.5 O2 [cytosol] + Ubiquinol-8 [cytosol] => H2O [cytosol] + Ubiquinone-8 [cytosol] + 2 H+ [periplasm] | several | - | (WP_025249910.1 and WP_038619621.1) or (WP_038617949.1 and WP_038617952.1) | -
CYTBO3: Cytochrome oxidase bo3 (ubiquinol-8: 2.5 protons) | 2.5 H+ [cytosol] + 0.5 O2 [cytosol] + Ubiquinol-8 [cytosol] => H2O [cytosol] + Ubiquinone-8 [cytosol] + 2.5 H+ [extracellular space] | several | - | X636_RS25135 and X636_RS25140 and cyoB and WP_025250502.1 | -
CYTBO3_4pp: Cytochrome oxidase bo3 (ubiquinol-8: 4 protons) (periplasm) | 4 H+ [cytosol] + 0.5 O2 [cytosol] + Ubiquinol-8 [cytosol] => H2O [cytosol] + Ubiquinone-8 [cytosol] + 4 H+ [periplasm] | several | - | (X636_RS25135 and X636_RS23215 and cyoB and WP_025250502.1) or (X636_RS25135 and X636_RS25140 and cyoA and cyoB) or (X636_RS25135 and X636_RS25140 and cyoB and WP_025250502.1) or (WP_023597341.1 and X636_RS25140 and cyoB and WP_025250502.1) | -
G3PD5: Glycerol-3-phosphate dehydrogenase (ubiquinone-8) | Glycerol 3-phosphate + Ubiquinone-8 => Dihydroxyacetone phosphate + Ubiquinol-8 | cytosol | - | glpD | -
GLCDpp: Glucose dehydrogenase (ubiquinone-8 as acceptor) (periplasm) | Ubiquinone-8 [cytosol] + D-Glucose [periplasm] + H2O [periplasm] => Ubiquinol-8 [cytosol] + D-Gluconate [periplasm] + H+ [periplasm] | several | - | - | -
L_LACD2: L-Lactate dehydrogenase (ubiquinone) | L-Lactate + Ubiquinone-8 => Pyruvate + Ubiquinol-8 | cytosol | 1.1.2.3 | WP_038618302.1 or WP_038620336.1 or (X636_RS19905 and X636_RS09715 and WP_038620788.1) | -
NADH5: NADH dehydrogenase (ubiquinone-8 ) | H+ + NADH + Ubiquinone-8 => NAD+ + Ubiquinol-8 | cytosol | - | X636_RS00240 or WP_038621255.1 | -
NADPHQR2: NADPH Quinone Reductase (Ubiquinone-8) | H+ + NADPH + Ubiquinone-8 => NADP+ + Ubiquinol-8 | cytosol | - | WP_023594679.1 or WP_038621579.1 | -
NADTRHD: NAD transhydrogenase | NAD+ + NADPH => NADH + NADP+ | cytosol | 1.6.1.3 | (X636_RS07270 and X636_RS04085) or (X636_RS04085 and WP_038619840.1) | -
NO3R1: Nitrate reductase (Ubiquinol-8) | 2 H+ [cytosol] + Nitrate [cytosol] + Ubiquinol-8 [cytosol] => H2O [cytosol] + Nitrite [cytosol] + Ubiquinone-8 [cytosol] + 2 H+ [extracellular space] | several | - | narH and WP_023595935.1 and WP_023595936.1 and WP_038617584.1 | -
NTRIR2x: Nitrite Reductase (NADH) | 5 H+ + 3 NADH + Nitrite => 2 H2O + 3 NAD+ + Ammonium | cytosol | 1.7.1.4 | nirB and nirD | -
NO3R1pp: Nitrate reductase (Ubiquinol-8) (periplasm) | 2 H+ [cytosol] + Nitrate [cytosol] + Ubiquinol-8 [cytosol] => H2O [cytosol] + Nitrite [cytosol] + Ubiquinone-8 [cytosol] + 2 H+ [periplasm] | several | - | narH and WP_023595935.1 and WP_023595936.1 and WP_038617584.1 | -
QRr | H+ + NADPH + Ubiquinone => NADP+ + Ubiquinol | cytosol | - | X636_RS08910 | -
SUCD4: Succinate dehyrdogenase | FADH2 + Ubiquinone-8 => FAD + Ubiquinol-8 | cytosol | - | sdhC and sdhD and X636_RS09165 and WP_038620738.1 | -
SUCDi: Succinate dehydrogenase (irreversible) | Ubiquinone-8 + Succinate => Fumarate + Ubiquinol-8 | cytosol | - | sdhC and sdhD and X636_RS09165 and WP_038620738.1 | -
THD2: NAD(P) transhydrogenase | NADH [cytosol] + NADP+ [cytosol] + 2 H+ [extracellular space] => 2 H+ [cytosol] + NAD+ [cytosol] + NADPH [cytosol] | several | 1.6.1.1 | X636_RS04085 and WP_038619840.1 | -
THD2pp: NAD(P) transhydrogenase (periplasm) | NADH [cytosol] + NADP+ [cytosol] + 2 H+ [periplasm] => 2 H+ [cytosol] + NAD+ [cytosol] + NADPH [cytosol] | several | 1.6.1.1 | (X636_RS07270 and X636_RS04085) or (X636_RS04085 and WP_038619840.1) | -
TRDR: Thioredoxin reductase (NADPH) | H+ + NADPH + Oxidized thioredoxin => NADP+ + Reduced thioredoxin | cytosol | 1.8.1.9 | X636_RS21005 or trxB or WP_038618617.1 or WP_038620189.1 or (X636_RS21005 and trxB) or (trxA and trxB) | -
CYO1b | 0.5 O2 + 2 Ferrocytochrome c C42H53FeN8O6S2 => H2O + 2 Ferricytochrome c | cytosol | - | X636_RS02445 and WP_023597805.1 and X636_RS02435 and WP_025249913.1 | -
CYO1_KT: CYO1 KT | 2 H+ [cytosol] + Ubiquinol-8 [cytosol] + 2 Ferricytochrome c [cytosol] => Ubiquinone-8 [cytosol] + 2 H+ [periplasm] + 2 Ferrocytochrome c C42H53FeN8O6S2 [cytosol] | several | - | petA and X636_RS22260 and X636_RS22255 | -
CYTBD2pp: Cytochrome oxidase bd (menaquinol-8: 2 protons) (periplasm) | 2 H+ [cytosol] + Menaquinol 8 [cytosol] + 0.5 O2 [cytosol] => H2O [cytosol] + Menaquinone 8 [cytosol] + 2 H+ [periplasm] | several | - | WP_025249910.1 and WP_038619621.1 | -
L_LACD3: L-Lactate dehydrogenase (menaquinone) | L-Lactate + Menaquinone 8 => Menaquinol 8 + Pyruvate | cytosol | 1.1.2.3 | WP_038618302.1 or WP_038620336.1 or (X636_RS19905 and X636_RS09715 and WP_038620788.1) | -
NO3R2: Nitrate reductase (Menaquinol-8) | 2 H+ [cytosol] + Menaquinol 8 [cytosol] + Nitrate [cytosol] => H2O [cytosol] + Menaquinone 8 [cytosol] + Nitrite [cytosol] + 2 H+ [extracellular space] | several | - | narH and WP_023595935.1 and WP_023595936.1 and WP_038617584.1 | -
NADH10: NADH dehydrogenase (menaquinone-8 & 0 protons) | H+ + Menaquinone 8 + NADH => Menaquinol 8 + NAD+ | cytosol | - | X636_RS00240 or WP_038618492.1 or WP_038621255.1 | -
NO3R2pp: Nitrate reductase (Menaquinol-8) (periplasm) | 2 H+ [cytosol] + Menaquinol 8 [cytosol] + Nitrate [cytosol] => H2O [cytosol] + Menaquinone 8 [cytosol] + Nitrite [cytosol] + 2 H+ [periplasm] | several | - | narH and WP_023595935.1 and WP_023595936.1 and WP_038617584.1 | -
NADPHQR3: NADPH Quinone Reductase (Menaquinone-8) | H+ + Menaquinone 8 + NADPH => Menaquinol 8 + NADP+ | cytosol | - | WP_038618492.1 or WP_038621579.1 | -
NADH9: NADH dehydrogenase (demethylmenaquinone-8 & 0 protons) | 2-Demethylmenaquinone 8 + H+ + NADH => 2-Demethylmenaquinol 8 + NAD+ | cytosol | - | X636_RS00240 or WP_038621255.1 | -
TMAOR2e: Trimethylamine N-oxide reductase (demethylmenaquinol 8) | 2-Demethylmenaquinol 8 [cytosol] + H+ [extracellular space] + Trimethylamine N-oxide [extracellular space] => 2-Demethylmenaquinone 8 [cytosol] + H2O [extracellular space] + Trimethylamine [extracellular space] | several | - | - | -
NADPHQR4: NADPH Quinone Reductase (2-Demethylmenaquinone-8) | 2-Demethylmenaquinone 8 + H+ + NADPH => 2-Demethylmenaquinol 8 + NADP+ | cytosol | - | WP_038621579.1 | -

Genes: WP_048806340.1, X636_RS02445, WP_023597805.1, X636_RS02435, WP_025249913.1, petA, X636_RS22260, X636_RS22255, WP_025249910.1, WP_038619621.1, WP_038617949.1, WP_038617952.1, X636_RS25135, X636_RS25140, cyoB, WP_025250502.1, X636_RS23215, cyoA, WP_023597341.1, glpD, WP_038618302.1, WP_038620336.1, X636_RS19905, X636_RS09715, WP_038620788.1, X636_RS00240, WP_038618492.1, WP_038621255.1, WP_023594679.1, WP_038621579.1, X636_RS07270, X636_RS04085, WP_038619840.1, narH, WP_023595935.1, WP_023595936.1, WP_038617584.1, nirB, nirD, X636_RS08910, sdhC, sdhD, X636_RS09165, WP_038620738.1, X636_RS21005, trxB, WP_038618617.1, WP_038620189.1, trxA